L-arginine biosynthesis in Nitrosomonas eutropha C91

Class: Amino-acid biosynthesis. Proteins placed by automatic annotation (unreviewed entries).

Sub-pathway: N(2)-acetyl-L-ornithine from L-glutamate
Step 1 of 4: amino-acid N-acetyltransferase (EC 2.3.1.1). Genes: argA (Neut_1048, Q0AH78)
  L-glutamate + acetyl-CoA = N-acetyl-L-glutamate + CoA + H(+) [RHEA:24292]
Step 1 of 4: amino-acid N-acetyltransferase (EC 2.3.1.1); glutamate N-acetyltransferase (EC 2.3.1.35). Genes: argJ (Neut_0655, Q0AIA5)
  L-glutamate + acetyl-CoA = N-acetyl-L-glutamate + CoA + H(+) [RHEA:24292]
  N(2)-acetyl-L-ornithine + L-glutamate = N-acetyl-L-glutamate + L-ornithine [RHEA:15349]
Step 4 of 4: acetylornithine transaminase (EC 2.6.1.11). Genes: argD (Neut_2067, Q0AEE2)
  N(2)-acetyl-L-ornithine + 2-oxoglutarate = N-acetyl-L-glutamate 5-semialdehyde + L-glutamate [RHEA:18049]

Sub-pathway: carbamoyl phosphate from bicarbonate
Step 1 of 1: carbamoyl-phosphate synthase (glutamine-hydrolyzing) (EC 6.3.5.5). Genes: carA (Neut_0454, Q0AIU0)
  hydrogencarbonate + L-glutamine + 2 ATP + H2O = carbamoyl phosphate + L-glutamate + 2 ADP + phosphate + 2 H(+) [RHEA:18633]
  L-glutamine + H2O = L-glutamate + NH4(+) [RHEA:15889]
Step 1 of 1: carbamoyl-phosphate synthase (glutamine-hydrolyzing) (EC 6.3.5.5); carbamoyl-phosphate synthase (ammonia) (EC 6.3.4.16). Genes: carB (Neut_0455, Q0AIT9)
  hydrogencarbonate + L-glutamine + 2 ATP + H2O = carbamoyl phosphate + L-glutamate + 2 ADP + phosphate + 2 H(+) [RHEA:18633]
  hydrogencarbonate + NH4(+) + 2 ATP = carbamoyl phosphate + 2 ADP + phosphate + 2 H(+) [RHEA:18029]
